L-proline biosynthesis in Hydrogenophaga aromaticivorans

Class: Amino-acid biosynthesis. Proteins placed by automatic annotation (unreviewed entries).

Sub-pathway: L-glutamate 5-semialdehyde from L-glutamate
Step 1 of 2: glutamate 5-kinase (EC 2.7.2.11). Genes: proB (F3K02_02140, A0A7Y8KV75)
  L-glutamate + ATP = L-glutamyl 5-phosphate + ADP [RHEA:14877]
Step 2 of 2: glutamate-5-semialdehyde dehydrogenase (EC 1.2.1.41). Genes: proA (F3K02_01775, A0A7Y8GTM3)
  L-glutamate 5-semialdehyde + phosphate + NADP(+) = L-glutamyl 5-phosphate + NADPH + H(+) [RHEA:19541]

Sub-pathway: L-proline from L-glutamate 5-semialdehyde
Step 1 of 1: pyrroline-5-carboxylate reductase (EC 1.5.1.2). Genes: proC (F3K02_19385, A0A7Y8GYV0)
  L-proline + NADP(+) = (S)-1-pyrroline-5-carboxylate + NADPH + 2 H(+) [RHEA:14109]
  L-proline + NAD(+) = (S)-1-pyrroline-5-carboxylate + NADH + 2 H(+) [RHEA:14105]
